A KEGG organism pathway
Organism: Vulpes lagopus (Arctic fox) (Eukaryotes > Animals > Mammals > Carnivora)
Genes are placed on KEGG's reference pathway by orthology. The organism may not use every step.

## Genes
DNTT (121485315): DNA nucleotidylexotransferase isoform X1 [K00977; EC 2.7.7.31]
POLL (121485697): DNA polymerase lambda isoform X1 [K03512; EC 2.7.7.7, 4.2.99.-]
POLM (121490164): DNA-directed DNA/RNA polymerase mu isoform X1 [K03513; EC 2.7.7.7]
FEN1 (121471343): flap endonuclease-1 [K04799; EC 3.1.-.-]
PRKDC (121498879): DNA-dependent protein kinase catalytic subunit isoform X1 [K06642; EC 2.7.11.1]
LIG4 (121477049): DNA ligase 4 isoform X1 [K10777; EC 6.5.1.1]
MRE11 (121476398): double-strand break repair protein MRE11 [K10865]
RAD50 (121494383): DNA repair protein RAD50 [K10866; EC 3.6.-.-]
121489795: X-ray repair cross-complementing protein 6-like [K10884]
XRCC6 (121491182): X-ray repair cross-complementing protein 6 [K10884]
121494230: X-ray repair cross-complementing protein 6-like [K10884]
121496548: X-ray repair cross-complementing protein 6-like [K10884]
XRCC5 (121480680): ATP-dependent DNA helicase 2 subunit 2 [K10885]
XRCC4 (121489249): DNA-repair protein XRCC4 [K10886]
DCLRE1C (121497216): DNA cross-link repair 1C protein [K10887; EC 3.1.-.-]
NHEJ1 (121480798): non-homologous end-joining factor 1 [K10980]

Name of this pathway: Non-homologous end-joining - Vulpes lagopus (Arctic fox)
KEGG pathway vlg03450
Class: Genetic Information Processing > Replication and repair

Nonhomologous end joining (NHEJ) eliminates DNA double-strand breaks (DSBs) by direct ligation. NHEJ involves binding of the KU heterodimer to double-stranded DNA ends, recruitment of DNA-PKcs (MRX complex in yeast), processing of ends, and recruitment of the DNA ligase IV (LIG4)-XRCC4 complex, which brings about ligation. A recent study shows that bacteria accomplish NHEJ using just two proteins (Ku and DNA ligase), whereas eukaryotes require many factors. NHEJ repairs DSBs at all stages of the cell cycle, bringing about the ligation of two DNA DSBs without the need for sequence homology, and so is error-prone.
